L-valine biosynthesis in Natronogracilivirga saccharolytica

Class: Amino-acid biosynthesis. Proteins placed by automatic annotation (unreviewed entries).

Sub-pathway: L-valine from pyruvate
Step 1 of 4: acetolactate synthase (EC 2.2.1.6). Genes: ilvB (NATSA_08175, A0A8J7RJZ6), ilvN (NATSA_08180, A0A8J7S965)
  2 pyruvate + H(+) = (2S)-2-acetolactate + CO2 [RHEA:25249]
Step 2 of 4: ketol-acid reductoisomerase (NADP(+)) (EC 1.1.1.86); ketol-acid reductoisomerase [NAD(P)(+)] (EC 1.1.1.383). Genes: ilvC (NATSA_08185, A0A8J7UWV1)
  (2R)-2,3-dihydroxy-3-methylbutanoate + NADP(+) = (2S)-2-acetolactate + NADPH + H(+) [RHEA:22068]
  (2R,3R)-2,3-dihydroxy-3-methylpentanoate + NADP(+) = (S)-2-ethyl-2-hydroxy-3-oxobutanoate + NADPH + H(+) [RHEA:13493]
Step 3 of 4: dihydroxy-acid dehydratase (EC 4.2.1.9). Genes: ilvD (NATSA_08165, A0A8J7UUQ2)
  (2R,3R)-2,3-dihydroxy-3-methylpentanoate = (S)-3-methyl-2-oxopentanoate + H2O [RHEA:27694]
  (2R)-2,3-dihydroxy-3-methylbutanoate = 3-methyl-2-oxobutanoate + H2O [RHEA:24809]
Step 4 of 4: branched-chain-amino-acid transaminase (EC 2.6.1.42). Genes: NATSA_07355 (A0A8J7RIN3)
  L-isoleucine + 2-oxoglutarate = (S)-3-methyl-2-oxopentanoate + L-glutamate [RHEA:24801]
  L-valine + 2-oxoglutarate = 3-methyl-2-oxobutanoate + L-glutamate [RHEA:24813]
  L-leucine + 2-oxoglutarate = 4-methyl-2-oxopentanoate + L-glutamate [RHEA:18321]
